# Long-term depression - Chionomys nivalis (European snow vole)
KEGG pathway cnl04730
Organism: Chionomys nivalis (European snow vole) (Eukaryotes > Animals > Mammals > Rodents)
Derived from the reference map by orthology, which does not show that the pathway is active here.
Only part of this genome's gene assignments is listed here.
Class: Organismal Systems > Nervous system

## Interactions and regulation (reference wiring, genes placed by orthology)
  Key: -> activation, -| inhibition, => induced expression, =| repressed expression, --- binding, -+- dissociation, ..> indirect effect, -/- lost interaction, ... state change.
  Nos1 is linked to Gucy1a1 group (Gucy1a1, Gucy1a2, Gucy1b1, 130885256 [GUCY1B]) and Hras/Kras/Nras via Nitric oxide
  Hras/Kras/Nras -> Braf/Raf1/Araf
  Braf/Raf1/Araf -> Map2k1
  Map2k1 -> Mapk1/Mapk3
  Mapk1/Mapk3 -> Pla2g4a group (Pla2g4a, Pla2g4f, Pla2g4b, Pla2g4e, Pla2g4d)
  Pla2g4a group is linked to Prkca/Prkcb/Prkcg via Arachidonate
  Prkca/Prkcb/Prkcg is linked to Cacna1a via Calcium cation
  Cacna1a is linked to Calcium cation via Prkca/Prkcb/Prkcg
  Gucy1a1 group is linked to Prkg1/Prkg2 via 3',5'-Cyclic GMP
  Prkg1/Prkg2 -> Ppp1r17
  Ppp1r17 -| Ppp2r1a group (Ppp2r1a, Ppp2r1b, Ppp2cb, Ppp2ca, 130886701 [PPP2C])
  Ppp2r1a group -| Map2k1; Mapk1/Mapk3; Prkca/Prkcb/Prkcg
  Grid2 is linked to L-Glutamate (relation type not given)
  Gnaz group (Gnaz, Gnai1, Gnai2, Gnai3, Gna13, 130881613 [GNAS]) -> Pla2g4a group
  130879335 [GNAQ] -> Plcb3 group (Plcb3, Plcb4, Plcb1, Plcb2)
  Plcb3 group is linked to Prkca/Prkcb/Prkcg via Diacylglycerol
  Plcb3 group is linked to Itpr1/Itpr2 via D-myo-Inositol 1,4,5-trisphosphate
  Gria1/Gria2/Gria3 is linked to L-Glutamate (relation type not given)
  Gria1/Gria2/Gria3 -> Lyn
  Lyn -> Prkca/Prkcb/Prkcg
  Ryr1 is linked to Calcium cation and Cacna1a via Prkca/Prkcb/Prkcg
  Crh -> Crhr1
  Crhr1 -> Gnaz group
  Igf1 -> Igf1r
  Igf1r -> Gnaz group

## Genes
  Prkca (130876971): classical protein kinase C alpha type [K02677; EC 2.7.11.13]
  Hras (130879458): GTPase HRas [K02833]
  Ppp2r1a (130870400): serine/threonine-protein phosphatase 2A regulatory subunit A [K03456]
  Ppp2r1b (130873198): serine/threonine-protein phosphatase 2A regulatory subunit A [K03456]
  Cacna1a (130863752): voltage-dependent calcium channel P/Q type alpha-1A [K04344]
  Braf (130870539): B-Raf proto-oncogene serine/threonine-protein kinase [K04365; EC 2.7.11.1]
  Raf1 (130886275): RAF proto-oncogene serine/threonine-protein kinase [K04366; EC 2.7.11.1]
  Map2k1 (130872680): mitogen-activated protein kinase kinase 1 [K04368; EC 2.7.12.2]
  Mapk1 (130870805): mitogen-activated protein kinase 1/3 [K04371; EC 2.7.11.24]
  Mapk3 (130879475): mitogen-activated protein kinase 1/3 [K04371; EC 2.7.11.24]
  Ppp2cb (130862976): serine/threonine-protein phosphatase 2A catalytic subunit [K04382; EC 3.1.3.16]
  Ppp2ca (130877471): serine/threonine-protein phosphatase 2A catalytic subunit [K04382; EC 3.1.3.16]
  130886701: serine/threonine-protein phosphatase 2A catalytic subunit [K04382; EC 3.1.3.16]
  Gnaz (130862038): guanine nucleotide-binding protein G(z) subunit alpha [K04535]
  Crhr1 (130876994): corticotropin releasing hormone receptor 1 [K04578]
  Gnai1 (130866963): guanine nucleotide-binding protein G(i) subunit alpha [K04630]
  Gnai2 (130872781): guanine nucleotide-binding protein G(i) subunit alpha [K04630]
  Gnai3 (130890223): guanine nucleotide-binding protein G(i) subunit alpha [K04630]
  130881613: guanine nucleotide-binding protein G(s) subunit alpha [K04632]
  130879335: guanine nucleotide-binding protein G(q) subunit alpha [K04634]
  Gna13 (130877727): guanine nucleotide-binding protein subunit alpha-13 [K04639]
  Itpr1 (130869356): inositol 1,4,5-triphosphate receptor type 1 [K04958]
  Itpr2 (130888731): inositol 1,4,5-triphosphate receptor type 2 [K04959]
  Ryr1 (130869337): ryanodine receptor 1 [K04961]
  Igf1r (130865066): insulin-like growth factor 1 receptor [K05087; EC 2.7.10.1]
  Gria1 (130877133): glutamate receptor 1 [K05197]
  Gria2 (130866022): glutamate receptor 2 [K05198]
  Gria3 (130868241): glutamate receptor 3 [K05199]
  Grid2 (130875860): glutamate receptor delta-2 subunit [K05207]
  Crh (130888144): corticotropin-releasing hormone [K05256]
  Igf1 (130866422): insulin-like growth factor 1 [K05459]
  Lyn (130887933): tyrosine-protein kinase Lyn [K05854; EC 2.7.10.2]
  Plcb3 (130879697): phosphatidylinositol phospholipase C, beta [K05858; EC 3.1.4.11]
  Plcb4 (130881153): phosphatidylinositol phospholipase C, beta [K05858; EC 3.1.4.11]
  Plcb1 (130881178): phosphatidylinositol phospholipase C, beta [K05858; EC 3.1.4.11]
  Plcb2 (130881701): phosphatidylinositol phospholipase C, beta [K05858; EC 3.1.4.11]
  Prkg1 (130879118): cGMP-dependent protein kinase 1 [K07376; EC 2.7.11.12]
  Kras (130872316): GTPase KRas [K07827]
  Nras (130889791): GTPase NRas [K07828]
  Ppp1r17 (130884186): protein phosphatase 1 regulatory subunit 17 [K08067]
  Araf (130867974): A-Raf proto-oncogene serine/threonine-protein kinase [K08845; EC 2.7.11.1]
  Gucy1a1 (130865995): guanylate cyclase soluble subunit alpha [K12318; EC 4.6.1.2]
  Gucy1a2 (130872822): guanylate cyclase soluble subunit alpha [K12318; EC 4.6.1.2]
  Gucy1b1 (130865929): guanylate cyclase soluble subunit beta [K12319; EC 4.6.1.2]
  130885256: guanylate cyclase soluble subunit beta [K12319; EC 4.6.1.2]
  Nos1 (130871059): nitric-oxide synthase, brain [K13240; EC 1.14.13.39]
  Pla2g4a (130874535): cytosolic phospholipase A2 [K16342; EC 3.1.1.4]
  Pla2g4f (130880991): cytosolic phospholipase A2 [K16342; EC 3.1.1.4]
  Pla2g4b (130880993): cytosolic phospholipase A2 [K16342; EC 3.1.1.4]
  Pla2g4e (130881750): cytosolic phospholipase A2 [K16342; EC 3.1.1.4]
  Pla2g4d (130881823): cytosolic phospholipase A2 [K16342; EC 3.1.1.4]
  Prkg2 (130876450): cGMP-dependent protein kinase 2 [K19477; EC 2.7.11.12]
  Prkcb (130879156): classical protein kinase C beta type [K19662; EC 2.7.11.13]
  Prkcg (130869888): classical protein kinase C gamma type [K19663; EC 2.7.11.13]
